Predicted complex AGL-ATG4B-EPM2A-GABARAP and others
Organism: Homo sapiens
Complex Portal accession: CPX-21350

Components:
GYG2 (Glycogenin-2, UniProt O15488)
PRKAB2 (5'-AMP-activated protein kinase subunit beta-2, UniProt O43741)
GABARAP (Gamma-aminobutyric acid receptor-associated protein, UniProt O95166)
STBD1 (Starch-binding domain-containing protein 1, UniProt O95210)
EPM2A (Laforin, UniProt O95278)
PPP1R3D (Protein phosphatase 1 regulatory subunit 3D, UniProt O95685)
PYGL (Glycogen phosphorylase, liver form, UniProt P06737)
PYGB (Glycogen phosphorylase, brain form, UniProt P11216)
PYGM (Glycogen phosphorylase, muscle form, UniProt P11217)
GYS1 (Glycogen [starch] synthase, muscle, UniProt P13807)
AGL (Glycogen debranching enzyme, UniProt P35573)
GYG1 (Glycogenin-1, UniProt P46976)
GYS2 (Glycogen [starch] synthase, liver, UniProt P54840)
GBE1 (1,4-alpha-glucan-branching enzyme, UniProt Q04446)
PPP1R3F (Protein phosphatase 1 regulatory subunit 3F, UniProt Q6ZSY5)
PPP1R3B (Protein phosphatase 1 regulatory subunit 3B, UniProt Q86XI6)
NANOS1 (Nanos homolog 1, UniProt Q8WY41)
GABARAPL1 (Gamma-aminobutyric acid receptor-associated protein-like 1, UniProt Q9H0R8)
PPP1R3C (Protein phosphatase 1 regulatory subunit 3C, UniProt Q9UQK1)
ATG4B (Cysteine protease ATG4B, UniProt Q9Y4P1)

hu.MAP: huMAP3_11993.1
Evidence: machine learning method evidence used in automatic assertion (ECO:0008004)